Organism: Methylovulum psychrotolerans HV10 M2, genome GCF_002209385.1 (Gammaproteobacteria); 3 of 6 orthologous groups of one pathway present.

- PpsA, Phosphoenolpyruvate synthase/pyruvate phosphate dikinase (COG0574; EC 2.7.9.1;EC 2.7.9.2): CEK71_RS01190 (WP_088617670.1, 805 aa)
  pyruvate + phosphate + ATP = phosphoenolpyruvate + AMP + diphosphate + H(+); pyruvate + ATP + H2O = phosphoenolpyruvate + AMP + phosphate + 2 H(+)
- Fbp, Fructose-1,6-bisphosphatase (COG0158; EC 3.1.3.11): CEK71_RS08865 (WP_088619058.1, 334 aa)
  beta-D-fructose 1,6-bisphosphate + H2O = beta-D-fructose 6-phosphate + phosphate
- SuhB, Archaeal fructose-1,6-bisphosphatase (COG0483; EC 3.1.3.11): CEK71_RS00905 (WP_088617621.1, 254 aa), CEK71_RS02100 (WP_088617836.1, 264 aa)
  beta-D-fructose 1,6-bisphosphate + H2O = beta-D-fructose 6-phosphate + phosphate
Not found in this genome: PckA (COG1866), PckG (COG1274), FbpC (COG3855)

Pathway or system: Gluconeogenesis.
